MapMan bin: Cellular respiration > oxidative phosphorylation > NADH dehydrogenase complex > assembly
Species: Spirodela polyrhiza
Database: MapMan bin assignment (PLAZA 5.0)
Identifier: 2.4.1.5
Parent bin: Cellular respiration > oxidative phosphorylation > NADH dehydrogenase complex
Child terms with annotated genes: Cellular respiration > oxidative phosphorylation > NADH dehydrogenase complex > assembly > assembly factor (CIAF1) (1)

Cellular respiration > oxidative phosphorylation > NADH dehydrogenase complex > assembly > assembly factor (CIAF1) (1):
- Spipo16G0017000
